Pathway: Sulfur relay system - Cronobacter muytjensii
KEGG pathway cmw04122
Organism: Cronobacter muytjensii (Prokaryotes > Bacteria > Enterobacteria > Cronobacter)
Projected from a reference pathway through KEGG orthologs, so not all of it need apply to this organism.
Class: Genetic Information Processing > Folding, sorting and degradation

Interactions and regulation (reference wiring, genes placed by orthology)
- AFK63_03520 [iscS] activates sseA.
- AFK63_03520 [iscS] activates AFK63_19675 [tusA].
- AFK63_19675 [tusA] activates AFK63_00340 [tusD].
- AFK63_00340 [tusD] activates AFK63_00345 [tusC] and AFK63_11375 [tusE].
- AFK63_11375 [tusE] activates mnmA by binding.
- moaD binds AFK63_12065 [moeB].
- moaD activates moaE.
- AFK63_03520 [iscS] activates AFK63_12065 [moeB].
- AFK63_00350 [tusB] activates AFK63_00345 [tusC].
- AFK63_03520 [iscS] activates AFK63_13645 [thiI].
- AFK63_13645 [thiI] binds AFK63_16915 [thiF].
- AFK63_16920 [thiS] activates AFK63_16915 [thiF].

Genes
- AFK63_03520: cysteine desulfurase [K04487; EC 2.8.1.7]
- sseA (AFK63_03580): 3-mercaptopyruvate sulfurtransferase [K01011; EC 2.8.1.1, 2.8.1.2]
- AFK63_19675: sulfur transfer protein SirA [K04085; EC 2.8.1.-]
- AFK63_00350: sulfur relay protein TusB [K07237]
- AFK63_00345: sulfur relay protein TusC [K07236]
- AFK63_00340: sulfur relay protein TusD [K07235; EC 2.8.1.-]
- AFK63_11375: sulfur relay protein TusE [K11179; EC 2.8.1.-]
- mnmA (AFK63_10730): tRNA 2-thiouridylase [K00566; EC 2.8.1.13]
- moaE (AFK63_12280): molybdenum cofactor biosynthesis protein MoaE [K03635; EC 2.8.1.12]
- moaA (AFK63_12300): molybdenum cofactor biosynthesis protein A [K03639; EC 4.1.99.22]
- moaD (AFK63_12285): molybdopterin synthase small subunit [K03636]
- AFK63_12065: molybdopterin-synthase adenylyltransferase [K21029; EC 2.7.7.80]
- moaC (AFK63_12290): molybdenum cofactor biosynthesis protein MoaC [K03637; EC 4.6.1.17]
- mogA (AFK63_15325): molybdenum cofactor biosynthesis protein MogA [K03831; EC 2.7.7.75]
- AFK63_12295: molybdopterin biosynthesis protein B [K03638; EC 2.7.7.75]
- AFK63_13645: tRNA s(4)U8 sulfurtransferase [K03151; EC 2.8.1.4]
- AFK63_16920: thiamine biosynthesis protein ThiS [K03154]
- AFK63_16915: molybdopterin biosynthesis protein MoeB [K03148; EC 2.7.7.73]
